A KEGG organism pathway
Organism: Gordonia mangrovi (Prokaryotes > Bacteria > Actinomycetota > Gordonia)
Projected from a reference pathway through KEGG orthologs, so not all of it need apply to this organism.

Reaction sequence 1:
1) L-Aspartate => Iminoaspartate. L-Aspartate + Oxygen <=> Iminoaspartate + Hydrogen peroxide (R00481, EC 1.4.3.16). Catalysed by L-aspartate oxidase: nadB (NWF22_12460).
2) Iminoaspartate => Quinolinate. Quinolinate + 2 H2O + Orthophosphate <=> Iminoaspartate + Glycerone phosphate (R04292, EC 2.5.1.72). Catalysed by quinolinate synthase: nadA (NWF22_24315).
3) Quinolinate => Nicotinate D-ribonucleotide. Nicotinate D-ribonucleotide + Diphosphate + CO2 <=> Quinolinate + 5-Phospho-alpha-D-ribose 1-diphosphate (R03348, EC 2.4.2.19). Catalysed by nicotinate-nucleotide pyrophosphorylase (carboxylating): nadC (NWF22_24310).
4) Nicotinate D-ribonucleotide <=> Deamino-NAD+. ATP + Nicotinate D-ribonucleotide <=> Diphosphate + Deamino-NAD+ (R03005, EC 2.7.7.18). Catalysed by nicotinate-nucleotide adenylyltransferase: nadD (NWF22_00975).
5) Deamino-NAD+ => NAD+. ATP + Deamino-NAD+ + L-Glutamine + H2O <=> AMP + Diphosphate + NAD+ + L-Glutamate (R00257, EC 6.3.5.1). Catalysed by NAD+ synthase (glutamine-hydrolysing): NWF22_16085.

Further reactions:
- 6-Hydroxypseudooxynicotine => 2,6-Dihydroxypseudooxynicotine. 6-Hydroxypseudooxynicotine + Acceptor + H2O <=> 2,6-Dihydroxypseudooxynicotine + Reduced acceptor (R07514, EC 1.5.99.14). Catalysed by 6-hydroxypseudooxynicotine dehydrogenase subunit alpha: NWF22_15110.
- Maleic acid <=> Fumarate (R01087, EC 5.2.1.1). Catalysed by maleate isomerase: NWF22_06915, NWF22_10285.
- Succinate semialdehyde => Succinate. Succinate semialdehyde + NAD+ + H2O <=> Succinate + NADH + H+ (R00713, EC 1.2.1.16). Catalysed by succinate-semialdehyde dehydrogenase / glutarate-semialdehyde dehydrogenase: NWF22_05655, NWF22_06860, NWF22_10425, NWF22_10610, NWF22_14870.
- Succinate semialdehyde => Succinate. Succinate semialdehyde + NADP+ + H2O <=> Succinate + NADPH + H+ (R00714, EC 1.2.1.16, 1.2.1.79). Catalysed by succinate-semialdehyde dehydrogenase / glutarate-semialdehyde dehydrogenase: NWF22_05655, NWF22_06860, NWF22_10425, NWF22_10610, NWF22_14870.
- Nicotinate D-ribonucleotide <=> Nicotinate. Nicotinate D-ribonucleotide + Diphosphate + ADP + Orthophosphate <=> Nicotinate + 5-Phospho-alpha-D-ribose 1-diphosphate + ATP + H2O + H+ (R01724, EC 6.3.4.21). Catalysed by nicotinate phosphoribosyltransferase: NWF22_19850.
- Nicotinate D-ribonucleotide => Nicotinate D-ribonucleoside. Nicotinate D-ribonucleotide + H2O <=> Nicotinate D-ribonucleoside + Orthophosphate (R03346, EC 3.1.3.5). Catalysed by 5'-nucleotidase: NWF22_13220.
- Nicotinate D-ribonucleoside <=> Nicotinate. Nicotinate D-ribonucleoside + Orthophosphate <=> Nicotinate + alpha-D-Ribose 1-phosphate + H+ (R02295, EC 2.4.2.1). Catalysed by purine-nucleoside phosphorylase: NWF22_19105.
- Deamino-NAD+ => Nicotinate D-ribonucleotide. Deamino-NAD+ + H2O <=> AMP + Nicotinate D-ribonucleotide (R03004, EC 3.6.1.22, 3.6.1.9). Catalysed by NAD+ diphosphatase: nudC (NWF22_02310); nucleoside triphosphate diphosphatase: NWF22_18190.
- Nicotinamide => Nicotinate. Nicotinamide + H2O <=> Nicotinate + Ammonia (R01268, EC 3.5.1.19). Catalysed by nicotinamidase/pyrazinamidase: NWF22_19845.
- NAD+ => Nicotinamide D-ribonucleotide. NAD+ + H2O <=> AMP + Nicotinamide D-ribonucleotide (R00103, EC 3.6.1.22, 3.6.1.9). Catalysed by NAD+ diphosphatase: nudC; nucleoside triphosphate diphosphatase: NWF22_18190.
- Nicotinamide D-ribonucleotide <=> NAD+. ATP + Nicotinamide D-ribonucleotide <=> Diphosphate + NAD+ (R00137, EC 2.7.7.18). Catalysed by nicotinate-nucleotide adenylyltransferase: nadD.
- NAD+ => NADP+. ATP + NAD+ <=> ADP + NADP+ (R00104, EC 2.7.1.23). Catalysed by NAD+ kinase: NWF22_23690.
- NAD+ <=> NADP+. NADPH + NAD+ <=> NADP+ + NADH (R00112, EC 1.6.1.1). Catalysed by NAD(P) transhydrogenase: sthA (NWF22_20295).
- NAD+ => Nicotinamide. NAD+ + Histone N6-acetyl-L-lysine + H2O <=> Nicotinamide + Histone-L-lysine + O-Acetyl-ADP-ribose + H+ (R10633, EC 2.3.1.286). Catalysed by NAD-dependent protein deacetylase/lipoamidase: NWF22_20035.
- NAD+ => Nicotinamide. NAD+ + Protein N6-acetyl-L-lysine + H2O <=> Nicotinamide + Protein lysine + O-Acetyl-ADP-ribose + H+ (R10634, EC 2.3.1.286). Catalysed by NAD-dependent protein deacetylase/lipoamidase: NWF22_20035.
- NAD+ <=> NADP+. NADPH + NAD+ + H+ <=> NADP+ + NADH + H+ (R13176, EC 7.1.1.1). Catalysed by proton-translocating NAD(P)+ transhydrogenase subunit alpha: NWF22_12540, NWF22_12545; proton-translocating NAD(P)+ transhydrogenase subunit beta: NWF22_12550.
- Nicotinamide D-ribonucleotide => Nicotinate D-ribonucleotide. Nicotinamide D-ribonucleotide + H2O <=> Nicotinate D-ribonucleotide + Ammonia (R02322, EC 3.5.1.42). Catalysed by nicotinamide-nucleotide amidase: NWF22_19935.
- Nicotinamide D-ribonucleotide => Nicotinamide-beta-riboside. Nicotinamide D-ribonucleotide + H2O <=> Nicotinamide-beta-riboside + Orthophosphate (R02323, EC 3.1.3.5). Catalysed by 5'-nucleotidase: NWF22_13220.
- Nicotinamide-beta-riboside <=> Nicotinamide. Nicotinamide-beta-riboside + Orthophosphate <=> Nicotinamide + alpha-D-Ribose 1-phosphate (R02294, EC 2.4.2.1). Catalysed by purine-nucleoside phosphorylase: NWF22_19105.

This pathway is Nicotinate and nicotinamide metabolism - Gordonia mangrovi.
KEGG pathway gmg00760
Class: Metabolism > Metabolism of cofactors and vitamins

Modules complete in this genome:
- NAD biosynthesis, aspartate => quinolinate => NAD (M00115)
